One subsystem of AGORA2 Lautropia mirabilis ATCC 51599, a genome-scale metabolic model of Lautropia mirabilis ATCC 51599, version 2.01: 6 reactions and 6 genes.
Reactions are grouped by the subsystem they have in other AGORA2 strains.

reaction | equation | compartment | EC | gene rule | PMID
glutaryl-CoA dehydrogenase | Flavin adenine dinucleotide oxidized + glutaryl-CoA(5-) + proton -> crotonoyl-CoA(4-) + Carbon dioxide + Flavin adenine dinucleotide reduced | cytoplasm | 1.3.8.6 | g.3587.peg.1144 | -
acyl-CoA dehydrogenase (butanoyl-CoA) | crotonoyl-CoA(4-) + proton + Nicotinamide adenine dinucleotide - reduced <-> Butanoyl-CoA + Nicotinamide adenine dinucleotide | cytoplasm | 1.3.8.1 | g.3587.peg.2302 | -
acetoacetyl-CoA reductase | Acetoacetyl-CoA + proton + Nicotinamide adenine dinucleotide phosphate - reduced <-> (S)-3-hydroxybutanoyl-CoA(4-) + Nicotinamide adenine dinucleotide phosphate | cytoplasm | 1.1.1.36 | g.3587.peg.541 or g.3587.peg.541 | -
(S,S)-Butane-2,3-diol:NAD+ oxidoreductase | (S,S)-2,3-Butanediol + Nicotinamide adenine dinucleotide <-> (S)-Acetoin + proton + Nicotinamide adenine dinucleotide - reduced | cytoplasm | 1.1.1.76 | g.3587.peg.586 | -
succinate-semialdehyde dehydrogenase (NAD), reversible | Water + Nicotinamide adenine dinucleotide + Succinic semialdehyde <-> 2 proton + Nicotinamide adenine dinucleotide - reduced + Succinate | cytoplasm | 1.2.1.16, 1.2.1.24 | g.3587.peg.571 | -
succinate-semialdehyde dehydrogenase (NADP), reversible | Water + Nicotinamide adenine dinucleotide phosphate + Succinic semialdehyde <-> 2 proton + Nicotinamide adenine dinucleotide phosphate - reduced + Succinate | cytoplasm | 1.2.1.16 | g.3587.peg.571 or g.3587.peg.19 | -

Subsystem: Butanoate metabolism